# Streptomycin biosynthesis - Desulfosarcina alkanivorans
KEGG pathway dalk00521
Organism: Desulfosarcina alkanivorans (Prokaryotes > Bacteria > Thermodesulfobacteriota > Desulfosarcina)
Projected from a reference pathway through KEGG orthologs, so not all of it need apply to this organism.
Only part of this genome's gene assignments is listed here.
Class: Metabolism > Biosynthesis of other secondary metabolites

dTDP-L-Rha biosynthesis, Glc-1P => dTDP-L-Rha (module M00793, complete in this genome)
(1) D-Glucose 1-phosphate => dTDP-glucose. dTTP + D-Glucose 1-phosphate <=> Diphosphate + dTDP-glucose (R02328, EC 2.7.7.24). Catalysed by glucose-1-phosphate thymidylyltransferase: DSCA_10030.
(2) dTDP-glucose => dTDP-4-oxo-6-deoxy-D-glucose. dTDP-glucose <=> dTDP-4-oxo-6-deoxy-D-glucose + H2O (R06513, EC 4.2.1.46). Catalysed by dTDP-glucose 4,6-dehydratase: rmlB (DSCA_10050).
(3) dTDP-4-oxo-6-deoxy-D-glucose <=> dTDP-4-dehydro-beta-L-rhamnose (R06514, EC 5.1.3.13). Catalysed by dTDP-4-dehydrorhamnose 3,5-epimerase: wbcA (DSCA_06550).
(4) dTDP-4-dehydro-beta-L-rhamnose => dTDP-L-rhamnose. dTDP-L-rhamnose + NADP+ <=> dTDP-4-dehydro-beta-L-rhamnose + NADPH + H+ (R02777, EC 1.1.1.133). Catalysed by dTDP-4-dehydrorhamnose reductase: DSCA_44060.

Further reactions
- D-Glucose 1-phosphate <=> D-Glucose 6-phosphate (R08639, EC 5.4.2.2). Catalysed by phosphoglucomutase: pmm (DSCA_49410).
- 1D-myo-Inositol 3-phosphate => myo-Inositol. 1D-myo-Inositol 3-phosphate + H2O <=> myo-Inositol + Orthophosphate (R01187, EC 3.1.3.25). Catalysed by myo-inositol-1(or 4)-monophosphatase: hisN (DSCA_00040), DSCA_13040.

Modules complete in this genome
- dTDP-L-Rha biosynthesis, Glc-1P => dTDP-L-Rha (M00793)
